Pathway: Purine metabolism - Azospirillum thiophilum
KEGG pathway ati00230
Organism: Azospirillum thiophilum (Prokaryotes > Bacteria > Alphaproteobacteria > Azospirillum)
Projected from a reference pathway through KEGG orthologs, so not all of it need apply to this organism.
Class: Metabolism > Nucleotide metabolism

[De novo purine biosynthesis, PRPP + glutamine => IMP (module M00048, complete in this genome)]
1. 5-Phospho-alpha-D-ribose 1-diphosphate + L-Glutamine => 5-Phosphoribosylamine. 5-Phosphoribosylamine + Diphosphate + L-Glutamate <=> L-Glutamine + 5-Phospho-alpha-D-ribose 1-diphosphate + H2O (R01072, EC 2.4.2.14). Catalysed by amidophosphoribosyltransferase: AL072_11230.
2. 5-Phosphoribosylamine => 5'-Phosphoribosylglycinamide. ATP + 5-Phosphoribosylamine + Glycine <=> ADP + Orthophosphate + 5'-Phosphoribosylglycinamide (R04144, EC 6.3.4.13). Catalysed by phosphoribosylamine---glycine ligase: AL072_08880.
3. 5'-Phosphoribosylglycinamide => 5'-Phosphoribosyl-N-formylglycinamide. 10-Formyltetrahydrofolate + 5'-Phosphoribosylglycinamide <=> Tetrahydrofolate + 5'-Phosphoribosyl-N-formylglycinamide (R04325, EC 2.1.2.2). Catalysed by phosphoribosylglycinamide formyltransferase 1: AL072_13195. Alternatively: Formate + ATP + 5'-Phosphoribosylglycinamide <=> ADP + Orthophosphate + 5'-Phosphoribosyl-N-formylglycinamide (R06974, EC 6.3.1.21). Catalysed by phosphoribosylglycinamide formyltransferase 2: purT (AL072_16970).
4. 5'-Phosphoribosyl-N-formylglycinamide => 2-(Formamido)-N1-(5'-phosphoribosyl)acetamidine. ATP + 5'-Phosphoribosyl-N-formylglycinamide + L-Glutamine + H2O <=> ADP + Orthophosphate + 2-(Formamido)-N1-(5'-phosphoribosyl)acetamidine + L-Glutamate (R04463, EC 6.3.5.3). Catalysed by phosphoribosylformylglycinamidine synthase subunit PurS: AL072_01200; phosphoribosylformylglycinamidine synthase subunit PurQ / glutaminase: AL072_07530; phosphoribosylformylglycinamidine synthase subunit PurL: AL072_07535.
5. 2-(Formamido)-N1-(5'-phosphoribosyl)acetamidine => Aminoimidazole ribotide. ATP + 2-(Formamido)-N1-(5'-phosphoribosyl)acetamidine <=> ADP + Orthophosphate + Aminoimidazole ribotide (R04208, EC 6.3.3.1). Catalysed by phosphoribosylformylglycinamidine cyclo-ligase: AL072_13190.
6. Aminoimidazole ribotide => 5-Carboxyamino-1-(5-phospho-D-ribosyl)imidazole. ATP + Aminoimidazole ribotide + HCO3- <=> ADP + Orthophosphate + 5-Carboxyamino-1-(5-phospho-D-ribosyl)imidazole (R07404, EC 6.3.4.18). Catalysed by 5-(carboxyamino)imidazole ribonucleotide synthase: AL072_11050.
7. 5-Carboxyamino-1-(5-phospho-D-ribosyl)imidazole <=> 1-(5-Phospho-D-ribosyl)-5-amino-4-imidazolecarboxylate (R07405, EC 5.4.99.18). Catalysed by 5-(carboxyamino)imidazole ribonucleotide mutase: purE (AL072_11055).
8. 1-(5-Phospho-D-ribosyl)-5-amino-4-imidazolecarboxylate <=> 1-(5'-Phosphoribosyl)-5-amino-4-(N-succinocarboxamide)-imidazole. ATP + 1-(5-Phospho-D-ribosyl)-5-amino-4-imidazolecarboxylate + L-Aspartate <=> ADP + Orthophosphate + 1-(5'-Phosphoribosyl)-5-amino-4-(N-succinocarboxamide)-imidazole (R04591, EC 6.3.2.6). Catalysed by phosphoribosylaminoimidazole-succinocarboxamide synthase: AL072_01205, AL072_24200.
9. 1-(5'-Phosphoribosyl)-5-amino-4-(N-succinocarboxamide)-imidazole <=> 1-(5'-Phosphoribosyl)-5-amino-4-imidazolecarboxamide. 1-(5'-Phosphoribosyl)-5-amino-4-(N-succinocarboxamide)-imidazole <=> Fumarate + 1-(5'-Phosphoribosyl)-5-amino-4-imidazolecarboxamide (R04559, EC 4.3.2.2). Catalysed by adenylosuccinate lyase: AL072_01025.
10. 1-(5'-Phosphoribosyl)-5-amino-4-imidazolecarboxamide => 1-(5'-Phosphoribosyl)-5-formamido-4-imidazolecarboxamide. 10-Formyltetrahydrofolate + 1-(5'-Phosphoribosyl)-5-amino-4-imidazolecarboxamide <=> Tetrahydrofolate + 1-(5'-Phosphoribosyl)-5-formamido-4-imidazolecarboxamide (R04560, EC 2.1.2.3). Catalysed by phosphoribosylaminoimidazolecarboxamide formyltransferase / IMP cyclohydrolase: purH (AL072_05495).
11. 1-(5'-Phosphoribosyl)-5-formamido-4-imidazolecarboxamide <=> IMP. IMP + H2O <=> 1-(5'-Phosphoribosyl)-5-formamido-4-imidazolecarboxamide (R01127, EC 3.5.4.10). Catalysed by phosphoribosylaminoimidazolecarboxamide formyltransferase / IMP cyclohydrolase: purH.

[Adenine ribonucleotide degradation, AMP => Urate (module M00958, complete in this genome)]
1. AMP => IMP. Reaction R00181. No gene is listed for this step.
2. IMP => Inosine. IMP + H2O <=> Inosine + Orthophosphate (R01126, EC 3.1.3.5). Catalysed by 5'/3'-nucleotidase: AL072_11910; 5'-nucleotidase / UDP-sugar diphosphatase: AL072_17165.
3. From the substrate of step 1: AMP => Adenosine. AMP + H2O <=> Adenosine + Orthophosphate (R00183, EC 3.1.3.5). Catalysed by 5'/3'-nucleotidase: AL072_11910; 5'-nucleotidase / UDP-sugar diphosphatase: AL072_17165.
4. Adenosine => Inosine. Adenosine + H2O <=> Inosine + Ammonia (R01560, EC 3.5.4.4). Catalysed by adenosine deaminase: AL072_03985; purine-nucleoside/S-methyl-5'-thioadenosine phosphorylase / adenosine deaminase: AL072_07800.
5. Inosine <=> Hypoxanthine. Inosine + Orthophosphate <=> Hypoxanthine + alpha-D-Ribose 1-phosphate (R01863, EC 2.4.2.1). Catalysed by purine-nucleoside phosphorylase: AL072_21380; purine-nucleoside/S-methyl-5'-thioadenosine phosphorylase / adenosine deaminase: AL072_07800.
6. Hypoxanthine => Xanthine. Hypoxanthine + NAD+ + H2O <=> Xanthine + NADH + H+ (R01768, EC 1.17.1.4). Catalysed by xanthine dehydrogenase YagR molybdenum-binding subunit: AL072_19040, AL072_23640; xanthine dehydrogenase YagS FAD-binding subunit: AL072_19035, AL072_23635; xanthine dehydrogenase small subunit: AL072_14460; xanthine dehydrogenase YagT iron-sulfur-binding subunit: AL072_19030, AL072_23630.
7. Xanthine => Urate. Xanthine + NAD+ + H2O <=> Urate + NADH + H+ (R02103, EC 1.17.1.4). Catalysed by xanthine dehydrogenase YagR molybdenum-binding subunit: AL072_19040, AL072_23640; xanthine dehydrogenase YagS FAD-binding subunit: AL072_19035, AL072_23635; xanthine dehydrogenase small subunit: AL072_14460; xanthine dehydrogenase YagT iron-sulfur-binding subunit: AL072_19030, AL072_23630.

[Guanine ribonucleotide biosynthesis, IMP => GDP,GTP (module M00050, complete in this genome)]
1. IMP => Xanthosine 5'-phosphate. IMP + NAD+ + H2O <=> Xanthosine 5'-phosphate + NADH + H+ (R01130, EC 1.1.1.205). Catalysed by IMP dehydrogenase: AL072_08460.
2. Xanthosine 5'-phosphate => GMP. ATP + Xanthosine 5'-phosphate + Ammonia <=> AMP + Diphosphate + GMP (R01230, EC 6.3.5.2). Catalysed by GMP synthase (glutamine-hydrolysing): guaA (AL072_10225), AL072_17170. Alternatively: ATP + Xanthosine 5'-phosphate + L-Glutamine + H2O <=> AMP + Diphosphate + GMP + L-Glutamate (R01231, EC 6.3.5.2). Catalysed by GMP synthase (glutamine-hydrolysing): guaA, AL072_17170.
3. GMP <=> GDP. ATP + GMP <=> ADP + GDP (R00332, EC 2.7.4.8). Catalysed by guanylate kinase: AL072_11580.
4. GDP <=> GTP. ATP + GDP <=> ADP + GTP (R00330, EC 2.7.4.6). Catalysed by nucleoside-diphosphate kinase: ndk (AL072_10725).

[Adenine ribonucleotide biosynthesis, IMP => ADP,ATP (module M00049, complete in this genome)]
1. IMP => N6-(1,2-Dicarboxyethyl)-AMP. GTP + IMP + L-Aspartate <=> GDP + Orthophosphate + N6-(1,2-Dicarboxyethyl)-AMP (R01135, EC 6.3.4.4). Catalysed by adenylosuccinate synthase: AL072_15800.
2. N6-(1,2-Dicarboxyethyl)-AMP => AMP. N6-(1,2-Dicarboxyethyl)-AMP <=> Fumarate + AMP (R01083, EC 4.3.2.2). Catalysed by adenylosuccinate lyase: AL072_01025.
3. AMP <=> ADP. ATP + AMP <=> 2 ADP (R00127, EC 2.7.4.3). Catalysed by adenylate kinase: AL072_01370.
4. ADP <=> ATP. ATP + NDP <=> ADP + Nucleoside triphosphate (R00331, EC 2.7.4.6). Catalysed by nucleoside-diphosphate kinase: ndk.

[Deoxyribonucleotide biosynthesis, ADP/GDP/CDP/UDP => dATP/dGTP/dCTP/dUTP (module M00053, complete in this genome)]
1. ADP => dADP. dADP + Thioredoxin disulfide + H2O <=> Thioredoxin + ADP (R02017, EC 1.17.4.1). Catalysed by ribonucleoside-diphosphate reductase alpha chain: AL072_02400, AL072_10130; ribonucleoside-diphosphate reductase beta chain: AL072_10125.
2. dADP <=> dATP. ATP + dADP <=> ADP + dATP (R01137, EC 2.7.4.6). Catalysed by nucleoside-diphosphate kinase: ndk.
3. New starting compound: GDP => dGDP. dGDP + Thioredoxin disulfide + H2O <=> GDP + Thioredoxin (R02019, EC 1.17.4.1). Catalysed by ribonucleoside-diphosphate reductase alpha chain: AL072_02400, AL072_10130; ribonucleoside-diphosphate reductase beta chain: AL072_10125.
4. dGDP <=> dGTP. ATP + dGDP <=> ADP + dGTP (R01857, EC 2.7.4.6). Catalysed by nucleoside-diphosphate kinase: ndk.
5. New starting compound: CDP => dCDP. dCDP + Thioredoxin disulfide + H2O <=> Thioredoxin + CDP (R02024, EC 1.17.4.1). Catalysed by ribonucleoside-diphosphate reductase alpha chain: AL072_02400, AL072_10130; ribonucleoside-diphosphate reductase beta chain: AL072_10125.
6. dCDP => dCTP. ATP + dCDP <=> ADP + dCTP (R02326, EC 2.7.4.6). Catalysed by nucleoside-diphosphate kinase: ndk.
7. New starting compound: UDP => dUDP. dUDP + Thioredoxin disulfide + H2O <=> Thioredoxin + UDP (R02018, EC 1.17.4.1). Catalysed by ribonucleoside-diphosphate reductase alpha chain: AL072_02400, AL072_10130; ribonucleoside-diphosphate reductase beta chain: AL072_10125.
8. dUDP => dUTP. ATP + dUDP <=> ADP + dUTP (R02331, EC 2.7.4.6). Catalysed by nucleoside-diphosphate kinase: ndk.

[Guanine ribonucleotide degradation, GMP => Urate (module M00959, complete in this genome)]
1. GMP => Guanosine. GMP + H2O <=> Guanosine + Orthophosphate (R01227, EC 3.1.3.5). Catalysed by 5'/3'-nucleotidase: AL072_11910; 5'-nucleotidase / UDP-sugar diphosphatase: AL072_17165.
2. Guanosine <=> Guanine. Guanosine + Orthophosphate <=> Guanine + alpha-D-Ribose 1-phosphate (R02147, EC 2.4.2.1). Catalysed by purine-nucleoside phosphorylase: AL072_21380; purine-nucleoside/S-methyl-5'-thioadenosine phosphorylase / adenosine deaminase: AL072_07800.
3. Guanine => Xanthine. Guanine + H2O <=> Xanthine + Ammonia (R01676, EC 3.5.4.3). Catalysed by guanine deaminase: AL072_25400.
4. Xanthine => Urate. Reaction R02103 (AL072_19040, AL072_23640, AL072_19035, AL072_23635, AL072_14460, AL072_19030, AL072_23630), as in step 7 of module M00958.

[Purine degradation, xanthine => urea (module M00546, partly present)]
1. Xanthine => Urate. Reaction R02103 (AL072_19040, AL072_23640, AL072_19035, AL072_23635, AL072_14460, AL072_19030, AL072_23630), as in step 7 of module M00958.
2. Urate => 5-Hydroxyisourate. Reaction R02106 or R09514. No gene is listed for this step.
3. 5-Hydroxyisourate => 5-Hydroxy-2-oxo-4-ureido-2,5-dihydro-1H-imidazole-5-carboxylate. 5-Hydroxyisourate + H2O <=> 5-Hydroxy-2-oxo-4-ureido-2,5-dihydro-1H-imidazole-5-carboxylate (R06601, EC 3.5.2.17). Catalysed by 5-hydroxyisourate hydrolase: AL072_18165, AL072_20810.
4. 5-Hydroxy-2-oxo-4-ureido-2,5-dihydro-1H-imidazole-5-carboxylate => (S)-Allantoin. 5-Hydroxy-2-oxo-4-ureido-2,5-dihydro-1H-imidazole-5-carboxylate <=> (S)-Allantoin + CO2 (R06604, EC 4.1.1.97). Catalysed by 2-oxo-4-hydroxy-4-carboxy-5-ureidoimidazoline decarboxylase: AL072_20820.
5. (S)-Allantoin <=> Allantoate. (S)-Allantoin + H2O <=> Allantoate (R02425, EC 3.5.2.5). Catalysed by allantoinase: AL072_20815.
6. Allantoate <=> Urea. Reaction R02422. No gene is listed for this step.

[Further reactions]
D-Ribose 5-phosphate => 5-Phospho-alpha-D-ribose 1-diphosphate. ATP + D-Ribose 5-phosphate <=> AMP + 5-Phospho-alpha-D-ribose 1-diphosphate (R01049, EC 2.7.6.1). Catalysed by ribose-phosphate pyrophosphokinase: AL072_07795, AL072_29165.
1-(5'-Phosphoribosyl)-5-amino-4-imidazolecarboxamide <=> 5-Amino-4-imidazolecarboxyamide. 1-(5'-Phosphoribosyl)-5-amino-4-imidazolecarboxamide + Diphosphate <=> 5-Amino-4-imidazolecarboxyamide + 5-Phospho-alpha-D-ribose 1-diphosphate (R04378, EC 2.4.2.7). Catalysed by adenine phosphoribosyltransferase: AL072_28675.
AMP => Adenine. AMP + H2O <=> Adenine + D-Ribose 5-phosphate (R00182, EC 3.2.2.4). Catalysed by AMP nucleosidase: AL072_00445.
Adenine => Hypoxanthine. Adenine + H2O <=> Hypoxanthine + Ammonia (R01244, EC 3.5.4.2). Catalysed by adenine deaminase: AL072_28720.
Adenine <=> Deoxyadenosine. Deoxyadenosine + Orthophosphate <=> Adenine + 2-Deoxy-D-ribose 1-phosphate (R02557, EC 2.4.2.1). Catalysed by purine-nucleoside phosphorylase: AL072_21380.
dAMP <=> dADP. ATP + dAMP <=> ADP + dADP (R01547, EC 2.7.4.3). Catalysed by adenylate kinase: AL072_01370.
dAMP <=> Deoxyadenosine. dAMP + H2O <=> Deoxyadenosine + Orthophosphate (R02088, EC 3.1.3.5, 3.1.3.89). Catalysed by 5'/3'-nucleotidase: AL072_11910; 5'-nucleotidase: AL072_20450; 5'-nucleotidase / UDP-sugar diphosphatase: AL072_17165.
Deoxyadenosine => Deoxyinosine. Deoxyadenosine + H2O <=> Deoxyinosine + Ammonia (R02556, EC 3.5.4.4). Catalysed by adenosine deaminase: AL072_03985.
Deoxyinosine <=> Hypoxanthine. Deoxyinosine + Orthophosphate <=> Hypoxanthine + 2-Deoxy-D-ribose 1-phosphate (R02748, EC 2.4.2.1). Catalysed by purine-nucleoside phosphorylase: AL072_21380.
AMP <=> Adenine. AMP + Diphosphate <=> Adenine + 5-Phospho-alpha-D-ribose 1-diphosphate (R00190, EC 2.4.2.7). Catalysed by adenine phosphoribosyltransferase: AL072_28675.
Adenosine <=> Adenine. Adenosine + Orthophosphate <=> Adenine + alpha-D-Ribose 1-phosphate (R01561, EC 2.4.2.1). Catalysed by purine-nucleoside phosphorylase: AL072_21380; purine-nucleoside/S-methyl-5'-thioadenosine phosphorylase / adenosine deaminase: AL072_07800.
Xanthine => Xanthosine 5'-phosphate. Xanthosine 5'-phosphate + Diphosphate <=> Xanthine + 5-Phospho-alpha-D-ribose 1-diphosphate (R02142, EC 2.4.2.22). Catalysed by xanthine phosphoribosyltransferase: AL072_05215.
Xanthosine 5'-phosphate => Xanthosine. Xanthosine 5'-phosphate + H2O <=> Xanthosine + Orthophosphate (R02719, EC 3.1.3.5). Catalysed by 5'/3'-nucleotidase: AL072_11910; 5'-nucleotidase / UDP-sugar diphosphatase: AL072_17165.
Xanthosine <=> Xanthine. Xanthosine + Orthophosphate <=> Xanthine + alpha-D-Ribose 1-phosphate (R02297, EC 2.4.2.1). Catalysed by purine-nucleoside phosphorylase: AL072_21380.
(S)-Allantoin <=> (R)(-)-Allantoin (R03925, EC 5.1.99.3). Catalysed by allantoin racemase: AL072_17510, AL072_26480.
Allantoate => (S)-Ureidoglycine. Allantoate + H2O <=> (S)-Ureidoglycine + Ammonia + CO2 (R02423, EC 3.5.3.9). Catalysed by allantoate deiminase: AL072_30195.
Urea => HCO3- + Ammonia. Urea + 2 H2O <=> HCO3- + 2 Ammonia (R13420, EC 3.5.1.5). Catalysed by urease subunit alpha: ureC (AL072_07985); urease subunit beta: ureB (AL072_07980); urease subunit gamma: ureA (AL072_07975).
ATP => AMP. ATP + H2O <=> AMP + Diphosphate (R00087, EC 3.6.1.9). Catalysed by nucleoside triphosphate diphosphatase: AL072_27165.
ATP => 3',5'-Cyclic AMP. ATP <=> 3',5'-Cyclic AMP + Diphosphate (R00089, EC 4.6.1.1). Catalysed by adenylate cyclase: AL072_04200, AL072_07730, AL072_15825, AL072_18075.
3',5'-Cyclic AMP => AMP. 3',5'-Cyclic AMP + H2O <=> AMP (R00191, EC 3.1.4.53). Catalysed by 3',5'-cyclic-AMP phosphodiesterase: AL072_22870.
GMP => IMP. IMP + Ammonia + NADP+ <=> GMP + NADPH + H+ (R01134, EC 1.7.1.7). Catalysed by GMP reductase: AL072_29750.
Guanine => GMP. GMP + Diphosphate <=> Guanine + 5-Phospho-alpha-D-ribose 1-diphosphate (R01229, EC 2.4.2.22). Catalysed by xanthine phosphoribosyltransferase: AL072_05215.
dGTP => dGMP. dGTP + H2O <=> dGMP + Diphosphate (R01855, EC 3.6.1.-). Catalysed by XTP/dITP diphosphohydrolase: AL072_04465.
dGMP <=> Deoxyguanosine. dGMP + H2O <=> Deoxyguanosine + Orthophosphate (R01968, EC 3.1.3.5, 3.1.3.89). Catalysed by 5'/3'-nucleotidase: AL072_11910; 5'-nucleotidase: AL072_20450; 5'-nucleotidase / UDP-sugar diphosphatase: AL072_17165.
dGMP <=> dGDP. ATP + dGMP <=> ADP + dGDP (R02090, EC 2.7.4.8). Catalysed by guanylate kinase: AL072_11580.
N6-Succino-2-amino-2'-deoxyadenylate => dZMP. N6-Succino-2-amino-2'-deoxyadenylate <=> dZMP + Fumarate (R12851, EC 4.3.2.2). Catalysed by adenylosuccinate lyase: AL072_01025.
dZMP => dZDP. dZMP + ATP <=> dZDP + ADP (R12852, EC 2.7.4.8). Catalysed by guanylate kinase: AL072_11580.
dZDP => dZTP. dZDP + ATP <=> dZTP + ADP (R12853, EC 2.7.4.6). Catalysed by nucleoside-diphosphate kinase: ndk.
Deoxyguanosine <=> Guanine. Deoxyguanosine + Orthophosphate <=> Guanine + 2-Deoxy-D-ribose 1-phosphate (R01969, EC 2.4.2.1). Catalysed by purine-nucleoside phosphorylase: AL072_21380.
dGTP => Deoxyguanosine. dGTP + H2O <=> Deoxyguanosine + Triphosphate (R01856, EC 3.1.5.1). Catalysed by dGTPase: AL072_22535.
GTP => GMP. GTP + H2O <=> GMP + Diphosphate (R00426, EC 3.6.1.9). Catalysed by nucleoside triphosphate diphosphatase: AL072_27165.
GTP => Guanosine 3'-diphosphate 5'-triphosphate. ATP + GTP <=> AMP + Guanosine 3'-diphosphate 5'-triphosphate (R00429, EC 2.7.6.5). Catalysed by GTP diphosphokinase / guanosine-3',5'-bis(diphosphate) 3'-diphosphatase: AL072_10260, AL072_11275, AL072_26645.
Guanosine 3'-diphosphate 5'-triphosphate <=> Guanosine 3',5'-bis(diphosphate). Guanosine 3'-diphosphate 5'-triphosphate + H2O <=> Guanosine 3',5'-bis(diphosphate) + Orthophosphate (R03409, EC 3.6.1.11, 3.6.1.40). Catalysed by exopolyphosphatase / guanosine-5'-triphosphate,3'-diphosphate pyrophosphatase: AL072_08450, AL072_12005.
Guanosine 3',5'-bis(diphosphate) <=> GDP. Guanosine 3',5'-bis(diphosphate) + H2O <=> GDP + Diphosphate (R00336, EC 3.1.7.2). Catalysed by GTP diphosphokinase / guanosine-3',5'-bis(diphosphate) 3'-diphosphatase: AL072_10260, AL072_11275, AL072_26645.
GTP => 3',5'-Cyclic GMP. GTP <=> 3',5'-Cyclic GMP + Diphosphate (R00434, EC 4.6.1.1). Catalysed by adenylate cyclase: AL072_04200, AL072_07730, AL072_15825, AL072_18075.
IDP <=> ITP. ATP + IDP <=> ADP + ITP (R00722, EC 2.7.4.6). Catalysed by nucleoside-diphosphate kinase: ndk.
ITP => IMP. ITP + H2O <=> IMP + Diphosphate (R00720, EC 3.6.1.66). Catalysed by XTP/dITP diphosphohydrolase: AL072_04465; nucleoside triphosphate diphosphatase: AL072_27165.
ADP-ribose => D-Ribose 5-phosphate. ADP-ribose + H2O <=> AMP + D-Ribose 5-phosphate (R01054, EC 3.6.1.13, 3.6.1.-). Catalysed by ADP-ribose diphosphatase: AL072_06755, AL072_11210, nudF (AL072_13250), AL072_32245.
XTP => Xanthosine 5'-phosphate. XTP + H2O <=> Xanthosine 5'-phosphate + Diphosphate (R02720, EC 3.6.1.66). Catalysed by XTP/dITP diphosphohydrolase: AL072_04465.
dIDP <=> dITP. ATP + dIDP <=> ADP + dITP (R03530, EC 2.7.4.6). Catalysed by nucleoside-diphosphate kinase: ndk.
dITP => 2'-Deoxyinosine 5'-phosphate. dITP + H2O <=> 2'-Deoxyinosine 5'-phosphate + Diphosphate (R03531, EC 3.6.1.66). Catalysed by XTP/dITP diphosphohydrolase: AL072_04465.
2',3'-Cyclic AMP => 3'-AMP. 2',3'-Cyclic AMP + H2O <=> 3'-AMP (R03537, EC 3.1.4.16). Catalysed by 2',3'-cyclic-nucleotide 2'-phosphodiesterase: AL072_09130.
3'-AMP => Adenosine. 3'-AMP + H2O <=> Adenosine + Orthophosphate (R01562, EC 3.1.3.6). Catalysed by 5'/3'-nucleotidase: AL072_11910.
2',3'-Cyclic GMP => Guanosine 3'-phosphate. 2',3'-Cyclic GMP + H2O <=> Guanosine 3'-phosphate (R05135, EC 3.1.4.16). Catalysed by 2',3'-cyclic-nucleotide 2'-phosphodiesterase: AL072_09130.
Guanosine 3'-phosphate => Guanosine. Guanosine 3'-phosphate + H2O <=> Guanosine + Orthophosphate (R02148, EC 3.1.3.6). Catalysed by 5'/3'-nucleotidase: AL072_11910.
Sulfate => Adenylyl sulfate. ATP + Sulfate <=> Diphosphate + Adenylyl sulfate (R00529, EC 2.7.7.4). Catalysed by bifunctional enzyme CysN/CysC: AL072_00180, AL072_32475; sulfate adenylyltransferase subunit 2: AL072_00175, AL072_32470.
Adenylyl sulfate => 3'-Phosphoadenylyl sulfate. ATP + Adenylyl sulfate <=> ADP + 3'-Phosphoadenylyl sulfate (R00509, EC 2.7.1.25). Catalysed by bifunctional enzyme CysN/CysC: AL072_00180, AL072_32475.

[Modules complete in this genome]
De novo purine biosynthesis, PRPP + glutamine => IMP (M00048)
Adenine ribonucleotide biosynthesis, IMP => ADP,ATP (M00049)
Guanine ribonucleotide biosynthesis, IMP => GDP,GTP (M00050)
Deoxyribonucleotide biosynthesis, ADP/GDP/CDP/UDP => dATP/dGTP/dCTP/dUTP (M00053)
PRPP biosynthesis, ribose-5P => PRPP (M00005)
Guanine ribonucleotide degradation, GMP => Urate (M00959)
Adenine ribonucleotide degradation, AMP => Urate (M00958)
